Organism: Propioniciclava sinopodophylli. Proteins placed by automatic annotation (unreviewed entries).

Member: thymidylate synthase (EC 2.1.1.45). Genes: thyA (ET989_04230, A0A4Q9KFA9)
  dUMP + (6R)-5,10-methylene-5,6,7,8-tetrahydrofolate = 7,8-dihydrofolate + dTMP [RHEA:12104]

Pathway: dTTP biosynthesis (pyrimidine metabolism) in Propioniciclava sinopodophylli.
